(R)-noradrenaline biosynthesis in Tupaia belangeri chinensis

Class: Catecholamine biosynthesis. Proteins placed by automatic annotation (unreviewed entries).

Sub-pathway: (R)-noradrenaline from dopamine
Step 1 of 1: dopamine beta-monooxygenase (EC 1.14.17.1). Genes: TREES_T100016411 (L8YCG3)
  dopamine + 2 L-ascorbate + O2 = (R)-noradrenaline + 2 monodehydro-L-ascorbate radical + H2O [RHEA:19117]
